UDP-alpha-D-glucuronate biosynthesis in Hymenobacter lapidiphilus

Class: Nucleotide-sugar biosynthesis. Proteins placed by automatic annotation (unreviewed entries).

Sub-pathway: UDP-alpha-D-glucuronate from UDP-alpha-D-glucose
Step 1 of 1: UDP-glucose 6-dehydrogenase (EC 1.1.1.22). Genes: HW554_15655 (A0A7Y7U6Q2)
  UDP-alpha-D-glucose + 2 NAD(+) + H2O = UDP-alpha-D-glucuronate + 2 NADH + 3 H(+) [RHEA:23596]
